EMBL GEMs Tersicoccus phoenicis DSM 30849: Polyprenyl Metabolism
Organism: Tersicoccus phoenicis DSM 30849
5 reactions and 2 genes.
The model file names no subsystems; reactions are grouped by the subsystem or pathway that their identifiers have in BiGG, VMH, KEGG or MetaCyc, so a group may be only a fragment of its pathway.

1. DCPDPS
   Farnesyl diphosphate + 7 Isopentenyl diphosphate → 7 Diphosphate + (E,E,E,E,E,E,E,Z,Z) Decaprenyl diphosphate  (cytosol)

2. UDPDPS2
   Isopentenyl diphosphate + (E,E,E,E,E,E,E,Z,Z) Decaprenyl diphosphate → Diphosphate + Undecaprenyl diphosphate  (cytosol)
   Genes: WP_076703000.1

3. Decaprenyl synthase, EC 2.5.1.91
   Farnesyl diphosphate + 7 Isopentenyl diphosphate → 7 Diphosphate + All trans Decaprenyl diphosphate  (cytosol)

4. Undecaprenyl-diphosphate synthase
   Isopentenyl diphosphate + All trans Decaprenyl diphosphate → Diphosphate + Undecaprenyl diphosphate  (cytosol)
   Genes: WP_076703000.1

5. 2C-methyl-D-erythritol 2,4 cyclodiphosphate dehydratase
   2-C-methyl-D-erythritol 2,4-cyclodiphosphate + H+ → 1-hydroxy-2-methyl-2-(E)-butenyl 4-diphosphate + H2O  (cytosol)
   Genes: WP_076704307.1

Genes: WP_076704307.1, WP_076703000.1